Drug metabolism in Desulfitobacterium hafniense DP7
Subsystem of AGORA2 Desulfitobacterium hafniense DP7, a genome-scale metabolic model of Desulfitobacterium hafniense DP7, version 2.01. It holds 5 reactions and 3 genes.

1. Glycerone Phosphate Phosphohydrolase (Fostamatinib) (ALKP_R788e)
   O2 [extracellular space] + R788 (Fostamatinib) [extracellular space] => CO2 [extracellular space] + H+ [cytosol] + phosphate [cytosol] + R406 [extracellular space]
   Genes: 537010.4.79.peg

2. Chloramphenicol Microbiota nitroreduction (CAP_NR)
   Chloramphenicol + H+ + NADPH <=> H2O + NADP+ + Nitrosochloramphenicol  (cytosol)
   Genes: 537010.4.3280.peg

3. Clonazepam Microbiota nitroreduction (CZP_NR)
   Clonazepam + 3 H+ + 3 NADPH <=> 7-Aminoclonazepam + 2 H2O + 3 NADP+  (cytosol)
   Genes: 537010.4.3280.peg

4. Cytidine Deaminase (Gemcitabine) (DFDCYTDD)
   Gemcitabine + H2O + H+ => 2,2-Difluorodeoxyuridine + Ammonium  (cytosol)
   Genes: 537010.4.4463.peg

5. Nitrazepam Microbiota nitroreduction (NZP_NR)
   3 H+ + 3 NADPH + Nitrazepam, Benzalin, Neozepam <=> 7-Amino Nitrozepam + 2 H2O + 3 NADP+  (cytosol)
   Genes: 537010.4.3280.peg

Genes: 537010.4.79.peg, 537010.4.3280.peg, 537010.4.4463.peg